# Mannose type O-glycan biosynthesis - Anoplopoma fimbria (sablefish)
KEGG pathway afb00515
Organism: Anoplopoma fimbria (sablefish) (Eukaryotes > Animals > Fishes > other Teleostei)
Projected from a reference pathway through KEGG orthologs, so not all of it need apply to this organism.
Class: Metabolism > Glycan biosynthesis and metabolism

[O-glycan biosynthesis, mannose type (core M3) (module M00872, complete in this genome)]
Step 1: Dolichyl phosphate D-mannose + [Protein]-L-serine => (Man)1 (Ser/Thr)1. Dolichyl phosphate D-mannose + [Protein]-L-serine <=> Dolichyl phosphate + G13027 (R07620, EC 2.4.1.109). Catalysed by dolichyl-phosphate-mannose-protein mannosyltransferase: pomt1 (129101449), pomt2 (129103537).
Step 2: (Man)1 (Ser/Thr)1 => (GlcNAc)1 (Man)1 (Ser/Thr)1. UDP-N-acetyl-D-glucosamine + G13027 <=> UDP + G13087 (R11407, EC 2.4.1.312). Catalysed by protein O-mannose beta-1,4-N-acetylglucosaminyltransferase: pomgnt2 (129109608).
Step 3: (GlcNAc)1 (Man)1 (Ser/Thr)1 => O-mannose core M3. G13087 + UDP-N-acetyl-D-galactosamine <=> O-mannose core M3 + UDP (R12292, EC 2.4.1.313). Catalysed by beta-1,3-N-acetylgalactosaminyltransferase 2: b3galnt2 (129092434).
Step 4: O-mannose core M3 => Phospho-core M3. O-mannose core M3 + ATP <=> Phospho-core M3 + ADP (R12293, EC 2.7.1.183). Catalysed by glycoprotein-mannosyl O6-kinase: pomk (129102661).
Step 5: New starting compound: CTP + D-Ribitol 5-phosphate => CDP-ribitol. CTP + D-Ribitol 5-phosphate <=> Diphosphate + CDP-ribitol (R02921, EC 2.7.7.40). Catalysed by D-ribitol-5-phosphate cytidylyltransferase: crppa (129109696).
Step 6: CDP-ribitol + Phospho-core M3 => (GalNAc)1 (GlcNAc)1 (Man)1 (Rib-ol)1 (P)2 (Ser/Thr)1. Phospho-core M3 + CDP-ribitol <=> G13093 + CMP (R12294, EC 2.7.8.-). Catalysed by fukutin: fktn (129102325).
Step 7: (GalNAc)1 (GlcNAc)1 (Man)1 (Rib-ol)1 (P)2 (Ser/Thr)1 => (GalNAc)1 (GlcNAc)1 (Man)1 (Rib-ol)2 (P)3 (Ser/Thr)1. G13093 + CDP-ribitol <=> G13094 + CMP (R12295, EC 2.7.8.-). Catalysed by fukutin-related protein: fkrp (129103394).
Step 8: (GalNAc)1 (GlcNAc)1 (Man)1 (Rib-ol)2 (P)3 (Ser/Thr)1 => (GalNAc)1 (GlcNAc)1 (Man)1 (Rib-ol)2 (Xyl)1 (P)3 (Ser/Thr)1. UDP-D-xylose + G13094 <=> UDP + G13095 (R12244, EC 2.4.2.61). Catalysed by alpha-dystroglycan beta1,4-xylosyltransferase: rxylt1 (129108615).
Step 9: (GalNAc)1 (GlcNAc)1 (Man)1 (Rib-ol)2 (Xyl)1 (P)3 (Ser/Thr)1 => (GalNAc)1 (GlcA)1 (GlcNAc)1 (Man)1 (Rib-ol)2 (Xyl)1 (P)3 (Ser/Thr)1. G13095 + UDP-D-glucuronate <=> G13096 + UDP (R12296, EC 2.4.1.-). Catalysed by beta-1,4-glucuronyltransferase 1: b4gat1 (129093905).
Step 10: (GalNAc)1 (GlcA)1 (GlcNAc)1 (Man)1 (Rib-ol)2 (Xyl)1 (P)3 (Ser/Thr)1 => (GalNAc)1 (GlcA)1 (GlcNAc)1 (Man)1 (Rib-ol)2 (Xyl)2 (P)3 (Ser/Thr)1. G13096 + UDP-D-xylose <=> G13097 + UDP (R12297, EC 2.4.2.-). Catalysed by glycosyltransferase-like protein LARGE: large2 (129105034), large1 (129112766).
Step 11: (GalNAc)1 (GlcA)1 (GlcNAc)1 (Man)1 (Rib-ol)2 (Xyl)2 (P)3 (Ser/Thr)1 => (GalNAc)1 (GlcA)2 (GlcNAc)1 (Man)1 (Rib-ol)2 (Xyl)2 (P)3 (Ser/Thr)1. G13097 + UDP-D-glucuronate <=> G13098 + UDP (R12298, EC 2.4.1.-). Catalysed by glycosyltransferase-like protein LARGE: large2, large1.

[Further reactions]
* (Man)1 (Ser/Thr)1 => (GlcNAc)1 (Man)1 (Ser/Thr)1. UDP-N-acetyl-D-glucosamine + G13027 <=> UDP + G13026 (R07619, EC 2.4.1.-). Catalysed by beta-1,2-N-acetylglucosaminyltransferase: pomgnt1 (129094589).
* (GlcNAc)1 (Man)1 (Ser/Thr)1 => (GlcNAc)2 (Man)1 (Ser/Thr)1. UDP-N-acetyl-D-glucosamine + G13026 <=> UDP + G13028 (R07621, EC 2.4.1.-). Catalysed by mannosyl alpha-1,6-glycoprotein beta-1,6-N-acetyl-glucosaminyltransferase, isozyme B: 129096245, mgat5b (129098776).

[Other genes on the map]
* b3gat1a (129094285): galactosylgalactosylxylosylprotein 3-beta-glucuronosyltransferase 1 [K00735; EC 2.4.1.135]
* b3gat1b (129113141): galactosylgalactosylxylosylprotein 3-beta-glucuronosyltransferase 1 [K00735; EC 2.4.1.135]
* st3gal3a (129089040): LOW QUALITY PROTEIN: ST3 beta-galactoside alpha-2,3-sialyltransferase 3a [K00781; EC 2.4.3.6]
* st3gal3b (129111405): ST3 beta-galactoside alpha-2,3-sialyltransferase 3b isoform X1 [K00781; EC 2.4.3.6]
* fut9a (129102992): 4-galactosyl-N-acetylglucosaminide 3-alpha-L-fucosyltransferase 9 [K03663; EC 2.4.1.152]
* 129095234: galactoside alpha-1,3-fucosyltransferase 4 [K07632; EC 2.4.1.-]
* b4galt1l (129090102): beta-1,4-galactosyltransferase 1 [K07966; EC 2.4.1.22, 2.4.1.90, 2.4.1.38, 2.4.1.-]
* 129111123: beta-1,4-galactosyltransferase 1-like [K07966; EC 2.4.1.22, 2.4.1.90, 2.4.1.38, 2.4.1.-]
* b4galt2 (129089120): beta-1,4-galactosyltransferase 2 [K07967; EC 2.4.1.22, 2.4.1.90, 2.4.1.38, 2.4.1.-]
* b4galt3 (129099787): beta-1,4-galactosyltransferase 3 isoform X1 [K07968; EC 2.4.1.90, 2.4.1.38, 2.4.1.-]
* si:dkey-199f5.8 (129109680): beta-1,4-galactosyltransferase 3 [K07968; EC 2.4.1.90, 2.4.1.38, 2.4.1.-]
* chst10 (129111684): carbohydrate 3-sulfotransferase 10 [K09674; EC 2.8.2.-]
* b3gat2 (129092521): galactosylgalactosylxylosylprotein 3-beta-glucuronosyltransferase 2 [K10157; EC 2.4.1.135]

[Modules complete in this genome]
* O-glycan biosynthesis, mannose type (core M3) (M00872)
